LPS lipid A biosynthesis in Thermoflavifilum aggregans

Class: Bacterial outer membrane biogenesis. Proteins placed by automatic annotation (unreviewed entries).

Member: UDP-3-O-(3-hydroxymyristoyl)glucosamine N-acyltransferase (EC 2.3.1.191). Genes: lpxD (BXY57_0706, A0A2M9CT99)
  a UDP-3-O-[(3R)-3-hydroxyacyl]-alpha-D-glucosamine + a (3R)-hydroxyacyl-[ACP] = a UDP-2-N,3-O-bis[(3R)-3-hydroxyacyl]-alpha-D-glucosamine + holo-[ACP] + H(+) [RHEA:53836]
